One subsystem of EMBL GEMs Lactobacillus uvarum DSM 19971, a genome-scale metabolic model of Lactobacillus uvarum DSM 19971: 6 reactions and 4 genes.
The model file names no subsystems; reactions are grouped by the subsystem or pathway that their identifiers have in BiGG, VMH, KEGG or MetaCyc, so a group may be only a fragment of its pathway.

1. Lysine oxygenase, EC 1.13.12.2
   L-Lysine + O2 → CO2 + H+ + H2O + 5-Aminopentanamide  (cytosol)

2. APENTAMAH, EC 3.5.1.30
   H2O + 5-Aminopentanamide → 5-Aminopentanoate + Ammonia  (cytosol)
   Genes: WP_057736442.1

3. 5-aminopentanoate:2-oxoglutarate aminotransferase, EC 2.6.1.48
   2-Oxoglutarate + 5-Aminopentanoate ⇌ L-Glutamate + 5-Oxopentanoate  (cytosol)
   Genes: WP_057735481.1

4. Glutarate-semialdehyde:NAD+ oxidoreductase, EC 1.2.1.20
   H2O + NAD+ + 5-Oxopentanoate → 2 H+ + NADH + Glutarate  (cytosol)
   Genes: WP_057737079.1 or WP_057738235.1

5. Glutaryl-CoA synthetase, EC 6.2.1.6
   ATP + CoA + Glutarate → ADP + Phosphate + Glutaryl-CoA  (cytosol)

6. Glutaryl-CoA dehydrogenase (citosol), EC 1.3.99.7
   FAD + H+ + Glutaryl-CoA → Crotonoyl-CoA + CO2 + FADH2  (cytosol)

Genes: WP_057736442.1, WP_057735481.1, WP_057737079.1, WP_057738235.1

Subsystem: Lysine metabolism